# Cell wall organisation > hemicellulose > arabinogalactan > biosynthesis > beta-1,3-arabinofuranosyltransferase (RAY)

Organism: Salvia bowleyana
Source: MapMan bin assignment (PLAZA 5.0)

Genes assigned to this bin (1):
- SalBow2G0755

Identifier: 21.2.5.1.4
Parent bin: Cell wall organisation > hemicellulose > arabinogalactan > biosynthesis
